N(7)-methylguanine-tRNA biosynthesis in Sphingomonas changbaiensis NBRC 104936

Class: tRNA modification. Proteins placed by automatic annotation (unreviewed entries).

Member: tRNA (guanine(46)-N(7))-methyltransferase (EC 2.1.1.33). Genes: trmB (SCH01S_39_00440, A0A0E9MQC9)
  guanosine(46) in tRNA + S-adenosyl-L-methionine = N(7)-methylguanosine(46) in tRNA + S-adenosyl-L-homocysteine [RHEA:42708]
